A KEGG organism pathway
Organism: Corvus brachyrhynchos (American crow) (Eukaryotes > Animals > Birds > Passeriformes)
Genes are placed on KEGG's reference pathway by orthology. The organism may not use every step.

## Genes
DDX46 (103614689): probable ATP-dependent RNA helicase DDX46 [K12811; EC 5.6.2.7]
DHX38 (103620538): pre-mRNA-splicing factor ATP-dependent RNA helicase PRP16 isoform X1 [K12815; EC 5.6.2.6]
CDC40 (103619260): pre-mRNA-processing factor 17 [K12816]
PRPF18 (103619802): pre-mRNA-splicing factor 18 [K12817]
DHX8 (103621900): ATP-dependent RNA helicase DHX8 [K12818; EC 5.6.2.6]
SLU7 (103624207): pre-mRNA-splicing factor SLU7 isoform X1 [K12819]
DHX15 (103625662): pre-mRNA-splicing factor ATP-dependent RNA helicase DHX15 [K12820; EC 5.6.2.6]
103617257: LOW QUALITY PROTEIN: small nuclear ribonucleoprotein-associated protein B'-like [K11086]
SNRPD1 (103615781): small nuclear ribonucleoprotein Sm D1 [K11087]
SNRPD2 (103613197): small nuclear ribonucleoprotein Sm D2 [K11096]
SNRPD3 (103614198): small nuclear ribonucleoprotein Sm D3 [K11088]
SNRPE (103625380): small nuclear ribonucleoprotein E [K11097]
103624964: small nuclear ribonucleoprotein G-like [K11099]
SNRPC (103625359): U1 small nuclear ribonucleoprotein [K11095]

Name of this pathway: Spliceosome - Corvus brachyrhynchos (American crow)
KEGG pathway cbrc03040
Class: Genetic Information Processing > Transcription

After transcription, eukaryotic mRNA precursors contain protein-coding exons and noncoding introns. In the following splicing, introns are excised and exons are joined by a macromolecular complex, the spliceosome. The standard spliceosome is made up of five small nuclear ribonucleoproteins (snRNPs), U1, U2, U4, U5, and U6 snRNPs, and several spliceosome-associated proteins (SAPs). Spliceosomes are not a simple stable complex, but a dynamic family of particles that assemble on the mRNA precursor and help fold it into a conformation that allows transesterification to proceed. Various spliceosome forms (e.g. A-, B- and C-complexes) have been identified.
